Organism: Streptococcus penaeicida. Proteins placed by automatic annotation (unreviewed entries).

Sub-pathway: L-histidine from 5-phospho-alpha-D-ribose 1-diphosphate
Step 7 of 9: histidinol-phosphate transaminase (EC 2.6.1.9). Genes: hisC (AT575_02150, A0A2N8LDJ8)
  L-histidinol phosphate + 2-oxoglutarate = 3-(imidazol-4-yl)-2-oxopropyl phosphate + L-glutamate [RHEA:23744]

Pathway: L-histidine biosynthesis (amino-acid biosynthesis) in Streptococcus penaeicida.
